Phosphatidylglycerol biosynthesis in Dictyocaulus viviparus

Class: Phospholipid metabolism. Proteins placed by automatic annotation (unreviewed entries).

Sub-pathway: phosphatidylglycerol from CDP-diacylglycerol
Step 1 of 2: CDP-diacylglycerol--glycerol-3-phosphate 1-phosphatidyltransferase (EC 2.7.8.5). Genes: DICVIV_00361 (A0A0D8Y9A9)
  a CDP-1,2-diacyl-sn-glycerol + sn-glycerol 3-phosphate = a 1,2-diacyl-sn-glycero-3-phospho-(1'-sn-glycero-3'-phosphate) + CMP + H(+) [RHEA:12593]
